Arabinogalactan biosynthesis - Mycobacterium - Corynebacterium poyangense
KEGG pathway cpoy00572
Organism: Corynebacterium poyangense (Prokaryotes > Bacteria > Actinomycetota > Corynebacterium)
Derived from the reference map by orthology, which does not show that the pathway is active here.
Class: Metabolism > Glycan biosynthesis and metabolism

## Galactofuranan biosynthesis, decaprenyl phosphate + UDP-GlcNAc (+ dTDP-Rha/UDP-Galf) => GL-5 (module M00888, complete in this genome)
1. Decaprenol phosphate + UDP-N-acetyl-D-glucosamine => GlcNAc-pyrophosphoryldecaprenol. UDP-N-acetyl-D-glucosamine + Decaprenol phosphate <=> UMP + GlcNAc-pyrophosphoryldecaprenol (R12075, EC 2.7.8.35). Catalysed by UDP-GlcNAc:undecaprenyl-phosphate/decaprenyl-phosphate GlcNAc-1-phosphate transferase: GP475_04885.
2. GlcNAc-pyrophosphoryldecaprenol + dTDP-L-rhamnose => Rhamnosyl-N-acetyl-glucosaminyl-decaprenyl diphosphate. dTDP-L-rhamnose + GlcNAc-pyrophosphoryldecaprenol <=> dTDP + Rhamnosyl-N-acetyl-glucosaminyl-decaprenyl diphosphate (R12077, EC 2.4.1.289). Catalysed by N-acetylglucosaminyl-diphospho-decaprenol L-rhamnosyltransferase: GP475_03150.
3. Rhamnosyl-N-acetyl-glucosaminyl-decaprenyl diphosphate + UDP-alpha-D-galactofuranose => Glycolipid 3. UDP-alpha-D-galactofuranose + Rhamnosyl-N-acetyl-glucosaminyl-decaprenyl diphosphate <=> UDP + Glycolipid 3 (R12078, EC 2.4.1.287). Catalysed by rhamnopyranosyl-N-acetylglucosaminyl-diphospho-decaprenol beta-1,3/1,4-galactofuranosyltransferase: GP475_00915.
4. Glycolipid 3 => Glycolipid 4. UDP-alpha-D-galactofuranose + Glycolipid 3 <=> UDP + Glycolipid 4 (R12079, EC 2.4.1.287). Catalysed by rhamnopyranosyl-N-acetylglucosaminyl-diphospho-decaprenol beta-1,3/1,4-galactofuranosyltransferase: GP475_00915.
5. Glycolipid 4 => Glycolipid 5. UDP-alpha-D-galactofuranose + Glycolipid 4 <=> UDP + Glycolipid 5 (R12080, EC 2.4.1.288). Catalysed by galactofuranosylgalactofuranosylrhamnosyl-N-acetylglucosaminyl-diphospho-decaprenol beta-1,5/1,6-galactofuranosyltransferase: GP475_11670.

## Further reactions
  AGP + Trehalose monomycolate => mAGP. Trehalose monomycolate + AGP <=> alpha,alpha-Trehalose + mAGP (R13278, EC 2.3.1.-). Catalysed by diacylglycerol O-acyltransferase / trehalose O-mycolyltransferase / mycolyltransferase Ag85: GP475_11645.

## Other genes on the map
  GP475_00870: hypothetical protein [K13686; EC 2.4.2.46]
  GP475_11650: hypothetical protein [K13687; EC 2.4.2.-]
  GP475_11655: hypothetical protein [K13687; EC 2.4.2.-]
  GP475_06630: DUF2029 domain-containing protein [K16647; EC 2.4.2.47]
  GP475_03145: LytR family transcriptional regulator [K27775]
  GP475_02590: hypothetical protein [K22902]

## Modules complete in this genome
  Galactofuranan biosynthesis, decaprenyl phosphate + UDP-GlcNAc (+ dTDP-Rha/UDP-Galf) => GL-5 (M00888)
